Pathway: Monobactam biosynthesis - Rhodoferax saidenbachensis
KEGG pathway rsb00261
Organism: Rhodoferax saidenbachensis (Prokaryotes > Bacteria > Betaproteobacteria > Rhodoferax)
Derived from the reference map by orthology, which does not show that the pathway is active here.
Only part of this genome's gene assignments is listed here.
Class: Metabolism > Biosynthesis of other secondary metabolites

Monobactams are beta-lactam antibiotics containing a monocyclic beta-lactam nucleus, which is structurally different from penicillin and cephalosporin core structures with another fused ring. This diagram shows biosynthesis of nocardicin A, a naturally occurring monobactam, via the pentapeptide formed by condensation of L-4-hydroxyphenylglycine (L-pHPG), L-arginine and L-serine. Other naturally occurring monobactams are also shown but the biosynthetic pathway is not yet fully characterized. Sulfazecin and other 3-aminomonobactamic acid derivatives are derived from serine or threonine, and tabtoxinine-beta-lactam is a phytotoxin. Aztreonam, a synthetic monobactam originally isolated as SQ 26,180 from Chromobacterium violaceum, is the first clinically used monobactam.

## Reactions
- L-Aspartate => 4-Phospho-L-aspartate. ATP + L-Aspartate <=> ADP + 4-Phospho-L-aspartate (R00480, EC 2.7.2.4). Catalysed by aspartate kinase: RS694_12200.
- Sulfate => Adenylyl sulfate. ATP + Sulfate <=> Diphosphate + Adenylyl sulfate (R00529, EC 2.7.7.4). Catalysed by sulfate adenylyltransferase subunit 1: RS694_10650; sulfate adenylyltransferase subunit 2: RS694_10645.
- Pyruvate + L-Aspartate 4-semialdehyde => (2S,4S)-4-Hydroxy-2,3,4,5-tetrahydrodipicolinate. L-Aspartate 4-semialdehyde + Pyruvate <=> (2S,4S)-4-Hydroxy-2,3,4,5-tetrahydrodipicolinate + H2O (R10147, EC 4.3.3.7). Catalysed by 4-hydroxy-tetrahydrodipicolinate synthase: RS694_13520.

## Other genes on the map
- RS694_06325: aspartate-semialdehyde dehydrogenase [K00133; EC 1.2.1.11]
